Pathway: Fatty acid elongation - Mustela lutreola (European mink)
KEGG pathway mlk00062
Organism: Mustela lutreola (European mink) (Eukaryotes > Animals > Mammals > Carnivora)
Derived from the reference map by orthology, which does not show that the pathway is active here.
Class: Metabolism > Lipid metabolism

Fatty acid elongation in mitochondria (module M00085, complete in this genome)
Step 1: Acyl-CoA + Acetyl-CoA => 3-Oxoacyl-CoA. Acyl-CoA + Acetyl-CoA <=> CoA + 3-Oxoacyl-CoA (R00391, EC 2.3.1.16). Catalysed by acetyl-CoA acyltransferase 2: ACAA2 (131810871); acetyl-CoA acyltransferase: HADHB (131807279).
Step 2: 3-Oxoacyl-CoA <=> (3S)-3-Hydroxyacyl-CoA. (3S)-3-Hydroxyacyl-CoA + NAD+ <=> 3-Oxoacyl-CoA + NADH + H+ (R01778, EC 1.1.1.211, 1.1.1.35). Catalysed by 3-hydroxyacyl-CoA dehydrogenase: HADH (131829517); enoyl-CoA hydratase / long-chain 3-hydroxyacyl-CoA dehydrogenase: HADHA (131807278).
Step 3: (3S)-3-Hydroxyacyl-CoA <=> trans-2,3-Dehydroacyl-CoA. (3S)-3-Hydroxyacyl-CoA <=> trans-2,3-Dehydroacyl-CoA + H2O (R02685, EC 4.2.1.17). Catalysed by enoyl-CoA hydratase: ECHS1 (131830494); enoyl-CoA hydratase / long-chain 3-hydroxyacyl-CoA dehydrogenase: HADHA.
Step 4: trans-2,3-Dehydroacyl-CoA => Acyl-CoA. Acyl-CoA + NADP+ <=> trans-2,3-Dehydroacyl-CoA + NADPH + H+ (R07162, EC 1.3.1.38). Catalysed by mitochondrial enoyl-[acyl-carrier protein] reductase / trans-2-enoyl-CoA reductase: MECR (131810401).
Step 5: From the substrate of step 1: Butanoyl-CoA + Acetyl-CoA => 3-Oxohexanoyl-CoA. Acetyl-CoA + Butanoyl-CoA <=> CoA + 3-Oxohexanoyl-CoA (R01177, EC 2.3.1.16). Catalysed by acetyl-CoA acyltransferase 2: ACAA2; acetyl-CoA acyltransferase: HADHB.
Step 6: 3-Oxohexanoyl-CoA <=> (S)-Hydroxyhexanoyl-CoA. (S)-Hydroxyhexanoyl-CoA + NAD+ <=> 3-Oxohexanoyl-CoA + NADH + H+ (R04748, EC 1.1.1.211, 1.1.1.35). Catalysed by 3-hydroxyacyl-CoA dehydrogenase: HADH; enoyl-CoA hydratase / long-chain 3-hydroxyacyl-CoA dehydrogenase: HADHA.
Step 7: (S)-Hydroxyhexanoyl-CoA <=> trans-Hex-2-enoyl-CoA. (S)-Hydroxyhexanoyl-CoA <=> trans-Hex-2-enoyl-CoA + H2O (R04749, EC 4.2.1.17). Catalysed by enoyl-CoA hydratase: ECHS1; enoyl-CoA hydratase / long-chain 3-hydroxyacyl-CoA dehydrogenase: HADHA.
Step 8: trans-Hex-2-enoyl-CoA => Hexanoyl-CoA. trans-Hex-2-enoyl-CoA + NADPH + H+ <=> Hexanoyl-CoA + NADP+ (R06985, EC 1.3.1.38). Catalysed by mitochondrial enoyl-[acyl-carrier protein] reductase / trans-2-enoyl-CoA reductase: MECR.
Step 9: Hexanoyl-CoA + Acetyl-CoA => 3-Oxooctanoyl-CoA. Hexanoyl-CoA + Acetyl-CoA <=> CoA + 3-Oxooctanoyl-CoA (R04747, EC 2.3.1.16). Catalysed by acetyl-CoA acyltransferase 2: ACAA2; acetyl-CoA acyltransferase: HADHB.
Step 10: 3-Oxooctanoyl-CoA <=> (S)-3-Hydroxyoctanoyl-CoA. (S)-3-Hydroxyoctanoyl-CoA + NAD+ <=> 3-Oxooctanoyl-CoA + NADH + H+ (R04745, EC 1.1.1.211, 1.1.1.35). Catalysed by 3-hydroxyacyl-CoA dehydrogenase: HADH; enoyl-CoA hydratase / long-chain 3-hydroxyacyl-CoA dehydrogenase: HADHA.
Step 11: (S)-3-Hydroxyoctanoyl-CoA <=> trans-Oct-2-enoyl-CoA. (S)-3-Hydroxyoctanoyl-CoA <=> trans-Oct-2-enoyl-CoA + H2O (R04746, EC 4.2.1.17). Catalysed by enoyl-CoA hydratase: ECHS1; enoyl-CoA hydratase / long-chain 3-hydroxyacyl-CoA dehydrogenase: HADHA.
Step 12: trans-Oct-2-enoyl-CoA => Octanoyl-CoA. Octanoyl-CoA + NADP+ <=> trans-Oct-2-enoyl-CoA + NADPH + H+ (R03776, EC 1.3.1.38). Catalysed by mitochondrial enoyl-[acyl-carrier protein] reductase / trans-2-enoyl-CoA reductase: MECR.
Step 13: Octanoyl-CoA + Acetyl-CoA => 3-Oxodecanoyl-CoA. Octanoyl-CoA + Acetyl-CoA <=> CoA + 3-Oxodecanoyl-CoA (R03778, EC 2.3.1.16). Catalysed by acetyl-CoA acyltransferase 2: ACAA2; acetyl-CoA acyltransferase: HADHB.
Step 14: 3-Oxodecanoyl-CoA <=> (S)-Hydroxydecanoyl-CoA. (S)-Hydroxydecanoyl-CoA + NAD+ <=> 3-Oxodecanoyl-CoA + NADH + H+ (R04743, EC 1.1.1.211, 1.1.1.35). Catalysed by 3-hydroxyacyl-CoA dehydrogenase: HADH; enoyl-CoA hydratase / long-chain 3-hydroxyacyl-CoA dehydrogenase: HADHA.
Step 15: (S)-Hydroxydecanoyl-CoA <=> trans-Dec-2-enoyl-CoA. (S)-Hydroxydecanoyl-CoA <=> trans-Dec-2-enoyl-CoA + H2O (R04744, EC 4.2.1.17). Catalysed by enoyl-CoA hydratase: ECHS1; enoyl-CoA hydratase / long-chain 3-hydroxyacyl-CoA dehydrogenase: HADHA.
Step 16: trans-Dec-2-enoyl-CoA => Decanoyl-CoA. Decanoyl-CoA + NADP+ <=> trans-Dec-2-enoyl-CoA + NADPH + H+ (R04753, EC 1.3.1.38). Catalysed by mitochondrial enoyl-[acyl-carrier protein] reductase / trans-2-enoyl-CoA reductase: MECR.
Step 17: Decanoyl-CoA + Acetyl-CoA => 3-Oxododecanoyl-CoA. Decanoyl-CoA + Acetyl-CoA <=> CoA + 3-Oxododecanoyl-CoA (R04742, EC 2.3.1.16). Catalysed by acetyl-CoA acyltransferase 2: ACAA2; acetyl-CoA acyltransferase: HADHB.
Step 18: 3-Oxododecanoyl-CoA <=> (S)-3-Hydroxydodecanoyl-CoA. (S)-3-Hydroxydodecanoyl-CoA + NAD+ <=> 3-Oxododecanoyl-CoA + NADH + H+ (R04741, EC 1.1.1.211, 1.1.1.35). Catalysed by 3-hydroxyacyl-CoA dehydrogenase: HADH; enoyl-CoA hydratase / long-chain 3-hydroxyacyl-CoA dehydrogenase: HADHA.
Step 19: (S)-3-Hydroxydodecanoyl-CoA <=> 2-trans-Dodecenoyl-CoA. (S)-3-Hydroxydodecanoyl-CoA <=> 2-trans-Dodecenoyl-CoA + H2O (R04170, EC 4.2.1.17). Catalysed by enoyl-CoA hydratase: ECHS1; enoyl-CoA hydratase / long-chain 3-hydroxyacyl-CoA dehydrogenase: HADHA.
Step 20: 2-trans-Dodecenoyl-CoA => Lauroyl-CoA. Lauroyl-CoA + NADP+ <=> 2-trans-Dodecenoyl-CoA + NADPH + H+ (R03856, EC 1.3.1.38). Catalysed by mitochondrial enoyl-[acyl-carrier protein] reductase / trans-2-enoyl-CoA reductase: MECR.
Step 21: Lauroyl-CoA + Acetyl-CoA => 3-Oxotetradecanoyl-CoA. Lauroyl-CoA + Acetyl-CoA <=> CoA + 3-Oxotetradecanoyl-CoA (R03858, EC 2.3.1.16). Catalysed by acetyl-CoA acyltransferase 2: ACAA2; acetyl-CoA acyltransferase: HADHB.
Step 22: 3-Oxotetradecanoyl-CoA <=> (S)-3-Hydroxytetradecanoyl-CoA. (S)-3-Hydroxytetradecanoyl-CoA + NAD+ <=> 3-Oxotetradecanoyl-CoA + NADH (R04739, EC 1.1.1.211, 1.1.1.35). Catalysed by 3-hydroxyacyl-CoA dehydrogenase: HADH; enoyl-CoA hydratase / long-chain 3-hydroxyacyl-CoA dehydrogenase: HADHA.
Step 23: (S)-3-Hydroxytetradecanoyl-CoA <=> trans-Tetradec-2-enoyl-CoA. (S)-3-Hydroxytetradecanoyl-CoA <=> trans-Tetradec-2-enoyl-CoA + H2O (R04740, EC 4.2.1.17). Catalysed by enoyl-CoA hydratase: ECHS1; enoyl-CoA hydratase / long-chain 3-hydroxyacyl-CoA dehydrogenase: HADHA.
Step 24: trans-Tetradec-2-enoyl-CoA => Tetradecanoyl-CoA. Tetradecanoyl-CoA + NADP+ <=> trans-Tetradec-2-enoyl-CoA + NADPH + H+ (R03989, EC 1.3.1.38). Catalysed by mitochondrial enoyl-[acyl-carrier protein] reductase / trans-2-enoyl-CoA reductase: MECR.
Step 25: Tetradecanoyl-CoA + Acetyl-CoA => 3-Oxopalmitoyl-CoA. Tetradecanoyl-CoA + Acetyl-CoA <=> CoA + 3-Oxopalmitoyl-CoA (R03991, EC 2.3.1.16). Catalysed by acetyl-CoA acyltransferase 2: ACAA2; acetyl-CoA acyltransferase: HADHB.
Step 26: 3-Oxopalmitoyl-CoA <=> (S)-3-Hydroxyhexadecanoyl-CoA. (S)-3-Hydroxyhexadecanoyl-CoA + NAD+ <=> 3-Oxopalmitoyl-CoA + NADH + H+ (R04737, EC 1.1.1.211, 1.1.1.35). Catalysed by 3-hydroxyacyl-CoA dehydrogenase: HADH; enoyl-CoA hydratase / long-chain 3-hydroxyacyl-CoA dehydrogenase: HADHA.
Step 27: (S)-3-Hydroxyhexadecanoyl-CoA <=> trans-Hexadec-2-enoyl-CoA. (S)-3-Hydroxyhexadecanoyl-CoA <=> trans-Hexadec-2-enoyl-CoA + H2O (R04738, EC 4.2.1.17). Catalysed by enoyl-CoA hydratase: ECHS1; enoyl-CoA hydratase / long-chain 3-hydroxyacyl-CoA dehydrogenase: HADHA.
Step 28: trans-Hexadec-2-enoyl-CoA => Palmitoyl-CoA. Palmitoyl-CoA + NADP+ <=> trans-Hexadec-2-enoyl-CoA + NADPH + H+ (R01278, EC 1.3.1.38). Catalysed by mitochondrial enoyl-[acyl-carrier protein] reductase / trans-2-enoyl-CoA reductase: MECR.

Further reactions
Palmitoyl-CoA => Hexadecanoic acid. Palmitoyl-CoA + H2O <=> CoA + Hexadecanoic acid (R01274, EC 3.1.2.2, 3.1.2.22). Catalysed by acyl-coenzyme A thioesterase 1/2/4: 131820775, 131836896, 131836900; palmitoyl-protein thioesterase: PPT1 (131808874), PPT2 (131834314); acyl-coenzyme A thioesterase 7: ACOT7 (131808899), 131826664.
Malonyl-CoA + Very-long-chain acyl-CoA => Very-long-chain 3-oxoacyl-CoA. Very-long-chain acyl-CoA + Malonyl-CoA <=> Very-long-chain 3-oxoacyl-CoA + CO2 + CoA (R10825, EC 2.3.1.199). Catalysed by elongation of very long chain fatty acids protein 6: ELOVL6 (131829306); elongation of very long chain fatty acids protein 2: ELOVL2 (131834521); elongation of very long chain fatty acids protein 5: ELOVL5 (131834106); elongation of very long chain fatty acids protein 1: ELOVL1 (131809189); elongation of very long chain fatty acids protein 3: ELOVL3 (131830280); elongation of very long chain fatty acids protein 4: ELOVL4 (131833660); elongation of very long chain fatty acids protein 7: ELOVL7 (131832268).
Very-long-chain 3-oxoacyl-CoA => Very-long-chain (3R)-3-hydroxyacyl-CoA. Very-long-chain (3R)-3-hydroxyacyl-CoA + NADP+ <=> Very-long-chain 3-oxoacyl-CoA + NADPH + H+ (R10826, EC 1.1.1.330). Catalysed by 17beta-estradiol 17-dehydrogenase / very-long-chain 3-oxoacyl-CoA reductase: HSD17B12 (131811620).
Very-long-chain (3R)-3-hydroxyacyl-CoA => Very-long-chain trans-2,3-dehydroacyl-CoA. Very-long-chain (3R)-3-hydroxyacyl-CoA <=> Very-long-chain trans-2,3-dehydroacyl-CoA + H2O (R10827, EC 4.2.1.134). Catalysed by very-long-chain (3R)-3-hydroxyacyl-CoA dehydratase: HACD4 (131813121), HACD2 (131824635), HACD3 (131835944), HACD1 (131838222).
Very-long-chain trans-2,3-dehydroacyl-CoA => Long-chain acyl-CoA. Very-long-chain acyl-CoA + NADP+ <=> Very-long-chain trans-2,3-dehydroacyl-CoA + NADPH + H+ (R10828, EC 1.3.1.93). Catalysed by very-long-chain enoyl-CoA reductase: TECR (131823650).
Long-chain acyl-CoA => Long-chain fatty acid. Long-chain acyl-CoA + H2O <=> Long-chain fatty acid + CoA (R09450, EC 3.1.2.2). Catalysed by acyl-coenzyme A thioesterase 1/2/4: 131820775, 131836896, 131836900; acyl-coenzyme A thioesterase THEM4: THEM4 (131809060); acyl-coenzyme A thioesterase 7: ACOT7, 131826664; acyl-coenzyme A thioesterase THEM5: THEM5 (131809879); acyl-coenzyme A thioesterase MBLAC2: MBLAC2 (131832447).

Modules complete in this genome
Fatty acid elongation in endoplasmic reticulum (M00415)
Fatty acid elongation in mitochondria (M00085)
